A KEGG organism pathway
Organism: Canis lupus familiaris (dog) (Eukaryotes > Animals > Mammals > Carnivora)
Derived from the reference map by orthology, which does not show that the pathway is active here.

Interactions and regulation (reference wiring, genes placed by orthology)
- ATP6V1A group (ATP6V1A, ATP6V1B1, ATP6V1B2, ATP6V1C1, ATP6V1C2, ATP6V1D, ATP6V1E1, ATP6V1E2, ATP6V1F, ATP6V1G2, ATP6V1G3, ATP6V1G1, ATP6V0E1, ATP6V0E2, ATP6V0A4, TCIRG1, ATP6V0A2, ATP6V0A1, ATP6V0D2, ATP6V0D1, ATP6V1H, ATP6V0C, ATP6V0B, 111090910 [ATPeV1G], 481939 [ATPeV1G], 102152234 [ATPeV0E]) activates H+ by phosphorylation.
- ERO1A activates PDIA4.
- GNAS activates ADCY3/ADCY9.
- KCNQ1 activates Potassium cation by phosphorylation.
- KCNQ1 activates PRKACA/PRKACB, SLC12A2 and ADCY3/ADCY9 by phosphorylation via 3',5'-Cyclic AMP.
- PRKACA/PRKACB activates ADCY3/ADCY9 by phosphorylation via 3',5'-Cyclic AMP.
- PRKACA/PRKACB activates CFTR by phosphorylation.
- CFTR activates Cl- by phosphorylation.
- SLC12A2 activates Potassium cation, Sodium cation and Cl- by phosphorylation.
- SLC12A2 activates PRKACA/PRKACB and ADCY3/ADCY9 by phosphorylation via 3',5'-Cyclic AMP.
- PRKCG/PRKCB/PRKCA activates PLCG1/PLCG2 by phosphorylation via Diacylglycerol.
- PRKCG/PRKCB/PRKCA activates ACTB/ACTG1 by phosphorylation.

Genes
- PLCG1 (485874): 1-phosphatidylinositol 4,5-bisphosphate phosphodiesterase gamma-1 isoform X1 [K01116; EC 3.1.4.11]
- ATP6V1H (486953): V-type proton ATPase subunit H isoform X2 [K02144]
- ATP6V1A (487981): V-type proton ATPase catalytic subunit A [K02145; EC 7.1.2.2]
- ATP6V0D2 (477929): V-type proton ATPase subunit d 2 [K02146]
- ATP6V0D1 (479685): V-type proton ATPase subunit d 1 [K02146]
- ATP6V1B1 (474628): V-type proton ATPase subunit B, kidney isoform isoform X1 [K02147]
- ATP6V1B2 (486137): V-type proton ATPase subunit B, brain isoform [K02147]
- ATP6V1C1 (475061): V-type proton ATPase subunit C 1 isoform X1 [K02148]
- ATP6V1C2 (475667): V-type proton ATPase subunit C 2 isoform X6 [K02148]
- ATP6V1D (480360): V-type proton ATPase subunit D [K02149]
- ATP6V1E1 (477740): V-type proton ATPase subunit E 1 [K02150]
- ATP6V1E2 (481359): V-type proton ATPase subunit E 2 [K02150]
- ATP6V1F (475199): V-type proton ATPase subunit F [K02151]
- 111090910: V-type H+-transporting ATPase subunit G [K02152]
- ATP6V1G2 (474840): V-type proton ATPase subunit G 1 [K02152]
- 481939: V-type H+-transporting ATPase subunit G [K02152]
- ATP6V1G3 (490256): V-type proton ATPase subunit G 3 [K02152]
- ATP6V1G1 (612591): V-type proton ATPase subunit G 1 [K02152]
- 102152234: V-type H+-transporting ATPase subunit e [K02153]
- ATP6V0E1 (403729): V-type proton ATPase subunit e 1 [K02153]
- ATP6V0E2 (482789): V-type proton ATPase subunit e 2 [K02153]
- ATP6V0A4 (482779): V-type proton ATPase 116 kDa subunit a [K02154]
- TCIRG1 (483691): V-type proton ATPase 116 kDa subunit a3 [K02154]
- ATP6V0A2 (486245): V-type proton ATPase 116 kDa subunit a2 isoform X2 [K02154]
- ATP6V0A1 (607705): V-type proton ATPase 116 kDa subunit a1 isoform X1 [K02154]
- ATP6V0C (479877): V-type proton ATPase 16 kDa proteolipid subunit [K02155]
- PRKCG (484316): protein kinase C, gamma [K02677; EC 2.7.11.13]
- PRKCB (489968): protein kinase C beta type isoform X1 [K02677; EC 2.7.11.13]
- PRKCA (490904): protein kinase C alpha type isoform X1 [K02677; EC 2.7.11.13]
- ATP6V0B (482528): V-type proton ATPase 21 kDa proteolipid subunit isoform X2 [K03661]
- PRKACA (403556): cAMP-dependent protein kinase catalytic subunit alpha [K04345; EC 2.7.11.11]
- PRKACB (479975): cAMP-dependent protein kinase catalytic subunit beta isoform X2 [K04345; EC 2.7.11.11]
- GNAS (403943): guanine nucleotide-binding protein G(s) subunit alpha [K04632]
- KCNQ1 (483669): potassium voltage-gated channel subfamily KQT member 1 isoform X3 [K04926]
- CFTR (492302): cystic fibrosis transmembrane conductance regulator [K05031; EC 5.6.1.6]
- ACTB (403580): actin, cytoplasmic 1 [K05692]
- ACTG1 (442937): actin, gamma 1 [K05692]
- ACTG1 (475923): actin, cytoplasmic 2 [K05692]
- TJP1 (403752): tight junction protein 1 (zona occludens 1) [K05701]
- PLCG2 (489692): 1-phosphatidylinositol 4,5-bisphosphate phosphodiesterase gamma-2 [K05859; EC 3.1.4.11]
- TJP2 (403854): tight junction protein 2 [K06098]
- 106559577: protein transport protein Sec61 subunit gamma-like [K07342]
- SEC61G (404017): protein transport protein Sec61 subunit gamma [K07342]
- ARF1 (100856517): ADP-ribosylation factor 1 [K07937]
- ARL17A (480487): ADP-ribosylation factor-like 17-like [K07937]
- ADCY3 (482994): adenylate cyclase type 3 [K08043; EC 4.6.1.1]
- ADCY9 (490031): adenylate cyclase type 9 isoform X2 [K08049; EC 4.6.1.1]
- SEC61B (404018): protein transport protein Sec61 subunit beta [K09481]
- PDIA4 (482715): protein disulfide-isomerase A4 [K09582; EC 5.3.4.1]
- KDELR1 (484406): ER lumen protein-retaining receptor 1 [K10949]
- KDELR2 (612839): ER lumen protein-retaining receptor 2 isoform X1 [K10949]
- ERO1A (490691): ERO1-like protein alpha [K10950; EC 1.8.4.-]
- SLC12A2 (481490): solute carrier family 12 member 2 isoform X2 [K10951]
- SEC61A1 (404006): protein transport protein Sec61 subunit alpha isoform 1 [K10956]
- SEC61A2 (478007): protein transport protein Sec61 subunit alpha isoform X1 [K10956]

The pathway described above: Vibrio cholerae infection - Canis lupus familiaris (dog)
KEGG pathway cfa05110
Class: Human Diseases > Infectious disease: bacterial

Cholera toxin (CTX) is one of the main virulence factors of Vibrio cholerae. Once secreted, CTX B-chain (CTXB) binds to ganglioside GM1 on the surface of the host's cells. After binding takes place, the entire CTX complex is carried from plasma membrane (PM) to endoplasmic reticulum (ER). In the ER, the A-chain (CTXA) is recognized by protein disulfide isomerase (PDI), unfolded, and delivered to the membrane where the membrane-associated ER-oxidase, Ero1, oxidizes PDI to release the CTXA into the protein-conducting channel, Sec61. CTXA is then retro-translocated to the cytosol and induces water and electrolyte secretion by increasing cAMP levels via adenylate cyclase (AC) to exert toxicity. Other than CTX, Vibrio cholerae generates several toxins that are perilous to eukaryotic cells. Zonula occludens toxin (ZOT) causes tight junction disruption through protein kinase C-dependent actin polymerization. RTX toxin (RtxA) causes actin depolymerization by covalently cross-linking actin monomers into dimers, trimers, and higher multimers. Vibrio cholerae cytolysin (VCC) is an important pore-forming toxin. The assembly of VCC anion channels in cells cause vacuolization and lysis.
